Organism: Amycolatopsis saalfeldensis. Proteins placed by automatic annotation (unreviewed entries).

Sub-pathway: chorismate from D-erythrose 4-phosphate and phosphoenolpyruvate
Step 1 of 7: 3-deoxy-7-phosphoheptulonate synthase (EC 2.5.1.54). Genes: SAMN04489732_10693 (A0A1H8WZD1), SAMN04489732_106229 (A0A1H8X3S7)
  D-erythrose 4-phosphate + phosphoenolpyruvate + H2O = 7-phospho-2-dehydro-3-deoxy-D-arabino-heptonate + phosphate [RHEA:14717]
Step 2 of 7: 3-dehydroquinate synthase (EC 4.2.3.4). Genes: aroB (SAMN04489732_10979, A0A1H8XV66)
  7-phospho-2-dehydro-3-deoxy-D-arabino-heptonate = 3-dehydroquinate + phosphate [RHEA:21968]
Step 3 of 7: 3-dehydroquinate dehydratase (EC 4.2.1.10). Genes: aroQ (SAMN04489732_10980, A0A1H8XUW9)
  3-dehydroquinate = 3-dehydroshikimate + H2O [RHEA:21096]
Step 5 of 7: shikimate kinase (EC 2.7.1.71). Genes: aroK (SAMN04489732_10978, A0A1H8XV03)
  shikimate + ATP = 3-phosphoshikimate + ADP + H(+) [RHEA:13121]
Step 6 of 7: 3-phosphoshikimate 1-carboxyvinyltransferase (EC 2.5.1.19). Genes: aroA (SAMN04489732_12519, A0A1H8YMF9)
  3-phosphoshikimate + phosphoenolpyruvate = 5-O-(1-carboxyvinyl)-3-phosphoshikimate + phosphate [RHEA:21256]
Step 7 of 7: chorismate synthase (EC 4.2.3.5). Genes: aroC (SAMN04489732_10977, A0A1H8XUD3)
  5-O-(1-carboxyvinyl)-3-phosphoshikimate = chorismate + phosphate [RHEA:21020]

Pathway: chorismate biosynthesis (metabolic intermediate biosynthesis) in Amycolatopsis saalfeldensis.
